Pathway: ABC transporters - Vespa crabro (European hornet)
KEGG pathway vcrb02010
Organism: Vespa crabro (European hornet) (Eukaryotes > Animals > Insects > Hymenoptera)
Projected from a reference pathway through KEGG orthologs, so not all of it need apply to this organism.
Class: Environmental Information Processing > Membrane transport

Genes
  124425785: phospholipid-transporting ATPase ABCA1-like [K05643]
  124429141: ABC transporter
  ldd (124423931): uncharacterized protein LOC124423931 isoform X1 [K05647]
  124425225: cholesterol transporter ABCA5-like isoform X1 [K05648]
  124430577: mitochondrial potassium channel ATP-binding subunit isoform X1 [K05655]
  124425923: ATP-binding cassette sub-family [K05657]
  Mdr49 (124423932): multidrug resistance protein homolog 49 isoform X1 [K05658; EC 7.6.2.2]
  Hmt-1 (124421542): ATP-binding cassette sub-family [K05661]
  ABCB7 (124425024): iron-sulfur clusters transporter ABCB7, mitochondrial isoform X1 [K05662]
  MRP (124432148): multidrug resistance-associated protein 1 isoform X1 [K05665; EC 7.6.2.3]
